D-Glutamine and D-glutamate metabolism in unclassified Clostridiales Family XIII. Incertae Sedis (metagenomic species pangenome msp_0793)
Subsystem of Gut microbiome atlas model msp_0793, a genome-scale metabolic model of unclassified Clostridiales Family XIII. Incertae Sedis (metagenomic species pangenome msp_0793). It holds 3 reactions.
The model file names no subsystems; reactions are grouped by the subsystem or pathway that their identifiers have in BiGG, VMH, KEGG or MetaCyc, so a group may be only a fragment of its pathway.

reaction | equation | compartment | EC | gene rule | PMID
rxn00193: L-Glutamate racemase | L-Glutamate ⇌ D-Glutamate | cytosol | 5.1.1.3 | - | -
rxn02008: UDP-N-acetylmuramoyl-L-alanine:D-glutamate ligase(ADP-forming) | ATP + D-Glutamate + UDP-N-acetylmuramoyl-L-alanine → ADP + Phosphate + H+ + UDP-N-acetylmuramoyl-L-alanyl-D-glutamate | cytosol | 6.3.2.9 | - | -
rxn02286: UDP-N-acetylmuramate:L-alanine ligase (ADP-forming) | ATP + L-Alanine + UDP-MurNAc → ADP + Phosphate + H+ + UDP-N-acetylmuramoyl-L-alanine | cytosol | 6.3.2.8 | - | -